# Photosynthesis > photophosphorylation > photosystem II > photosynthetic acclimation > regulatory acetylation > lysine acetyltransferase (NSI)

Organism: Utricularia gibba
Source: MapMan bin assignment (PLAZA 5.0)

Genes assigned to this bin (1):
- unitig_27.g24893

Identifier: 1.1.1.5.2.1
Parent bin: Photosynthesis > photophosphorylation > photosystem II > photosynthetic acclimation > regulatory acetylation
